A KEGG organism pathway
Organism: Apteryx mantelli mantelli (North Island brown kiwi) (Eukaryotes > Animals > Birds > Palaeognathae)
Genes are placed on KEGG's reference pathway by orthology. The organism may not use every step.

[Genes]
  NTHL1 (106492228): nth like DNA glycosylase 1 [K10773; EC 3.2.2.-, 4.2.99.18]
  106496360: endonuclease 8-like 1 [K10567; EC 3.2.2.-, 4.2.99.18]
  NEIL2 (106483923): nei like DNA glycosylase 2 [K10568; EC 3.2.2.-, 4.2.99.18]
  NEIL3 (106484054): nei like DNA glycosylase 3 [K10569; EC 3.2.2.-, 4.2.99.18]
  UNG (106487425): uracil DNA glycosylase [K03648; EC 3.2.2.27]
  MUTYH (106485922): mutY DNA glycosylase [K03575; EC 3.2.2.31]
  MPG (106482345): N-methylpurine DNA glycosylase [K03652; EC 3.2.2.21]
  MBD4 (106494623): methyl-CpG binding domain 4, DNA glycosylase [K10801; EC 3.2.2.-]
  TDG (106488729): thymine DNA glycosylase [K20813; EC 3.2.2.29]
  TDP1 (106482916): tyrosyl-DNA phosphodiesterase 1 [K10862; EC 3.1.4.-]
  POLB (106487777): DNA polymerase beta [K02330; EC 2.7.7.7, 4.2.99.-]
  106484671: DNA polymerase lambda-like [K03512; EC 2.7.7.7, 4.2.99.-]
  HMGB1 (106500383): high mobility group box 1 [K10802]
  PARP1 (106482730): poly(ADP-ribose) polymerase 1 [K24070; EC 2.4.2.30]
  PARP4 (106500444): poly(ADP-ribose) polymerase family member 4 [K10798; EC 2.4.2.-]
  PARP3 (106487072): poly(ADP-ribose) polymerase family member 3 [K10798; EC 2.4.2.-]
  PARG (106499877): poly(ADP-ribose) glycohydrolase [K07759; EC 3.2.1.143]
  ADPRHL2 (106490912): ADP-ribosylhydrolase like 2 [K11687; EC 3.2.1.143]
  APTX (106495965): aprataxin [K10863; EC 3.6.1.70, 3.6.1.71, 3.6.1.72]
  XRCC1 (106483913): X-ray repair cross complementing 1 [K10803]
  POLG (106497322): DNA polymerase gamma, catalytic subunit [K02332; EC 2.7.7.7]
  POLG2 (106493152): DNA polymerase gamma 2, accessory subunit [K02333]
  LIG3 (106497337): DNA ligase 3 [K10776; EC 6.5.1.1]
  106483931: DNA polymerase delta subunit 2-like [K02328]
  POLD3 (106484160): DNA polymerase delta 3, accessory subunit [K03504]
  POLE (106487395): DNA polymerase epsilon, catalytic subunit [K02324; EC 2.7.7.7]
  POLE2 (106487022): DNA polymerase epsilon 2, accessory subunit [K02325; EC 2.7.7.7]
  POLE3 (106487017): DNA polymerase epsilon 3, accessory subunit [K02326; EC 2.7.7.7]
  RFC1 (106490105): replication factor C subunit 1 [K10754]
  106493865: replication factor C subunit 2-like [K10755]
  106497608: replication factor C subunit 2-like [K10755]
  RFC2 (106497611): replication factor C subunit 2 [K10755]
  RFC4 (106482224): replication factor C subunit 4 [K10755]
  RFC5 (106497470): replication factor C subunit 5 [K10756]
  RFC3 (106500451): replication factor C subunit 3 [K10756]
  FEN1 (106484371): flap structure-specific endonuclease 1 [K04799; EC 3.1.-.-]
  LIG1 (106482030): DNA ligase 1 [K10747; EC 6.5.1.1, 6.5.1.6, 6.5.1.7]

The pathway described above: Base excision repair - Apteryx mantelli mantelli (North Island brown kiwi)
KEGG pathway aam03410
Class: Genetic Information Processing > Replication and repair
